Acarbose and validamycin biosynthesis - Microbulbifer pacificus
KEGG pathway mpaf00525
Organism: Microbulbifer pacificus (Prokaryotes > Bacteria > other Gammaproteobacteria > Microbulbifer)
Genes are placed on KEGG's reference pathway by orthology. The organism may not use every step.
Class: Metabolism > Biosynthesis of other secondary metabolites

## Reactions
D-Glucose 1-phosphate => dTDP-glucose. dTTP + D-Glucose 1-phosphate <=> Diphosphate + dTDP-glucose (R02328, EC 2.7.7.24). Catalysed by glucose-1-phosphate thymidylyltransferase: rfbA (R5R33_13890).
dTDP-glucose => dTDP-4-oxo-6-deoxy-D-glucose. dTDP-glucose <=> dTDP-4-oxo-6-deoxy-D-glucose + H2O (R06513, EC 4.2.1.46). Catalysed by dTDP-glucose 4,6-dehydratase: rfbB (R5R33_13905).
